Glycerol degradation via glycerol kinase pathway in Methylocapsa palsarum

Class: Polyol metabolism. Proteins placed by automatic annotation (unreviewed entries).

Sub-pathway: sn-glycerol 3-phosphate from glycerol
Step 1 of 1: glycerol kinase (EC 2.7.1.30). Genes: glpK (SAMN05444581_103115, A0A1I3XHZ3)
  glycerol + ATP = sn-glycerol 3-phosphate + ADP + H(+) [RHEA:21644]
